Glycolysis in Cafeteria roenbergensis

Class: Carbohydrate degradation. Proteins placed by automatic annotation (unreviewed entries).

Sub-pathway: D-glyceraldehyde 3-phosphate and glycerone phosphate from D-glucose
Step 2 of 4: glucose-6-phosphate isomerase (EC 5.3.1.9). Genes: pgi (FNF29_03578, A0A5A8D3V4)
  alpha-D-glucose 6-phosphate = beta-D-fructose 6-phosphate [RHEA:11816]
Step 3 of 4: 6-phosphofructokinase (EC 2.7.1.11). Genes: FNF29_07399 (A0A5A8C618), FNF29_00302 (A0A5A8CY69)
  beta-D-fructose 6-phosphate + ATP = beta-D-fructose 1,6-bisphosphate + ADP + H(+) [RHEA:16109]
Step 4 of 4: fructose-bisphosphate aldolase (EC 4.1.2.13). Genes: FNF29_00667 (A0A5A8D1S5)
  beta-D-fructose 1,6-bisphosphate = D-glyceraldehyde 3-phosphate + dihydroxyacetone phosphate [RHEA:14729]

Sub-pathway: D-glyceraldehyde 3-phosphate from glycerone phosphate
Step 1 of 1: triose-phosphate isomerase (EC 5.3.1.1). Genes: FNF29_04079 (A0A5A8DKZ3)
  D-glyceraldehyde 3-phosphate = dihydroxyacetone phosphate [RHEA:18585]

Sub-pathway: pyruvate from D-glyceraldehyde 3-phosphate
Step 1 of 5: glyceraldehyde-3-phosphate dehydrogenase (phosphorylating) (EC 1.2.1.12); glyceraldehyde-3-phosphate dehydrogenase (NAD(P)(+)) (phosphorylating) (EC 1.2.1.59). Genes: FNF29_07237 (A0A5A8C699)
  D-glyceraldehyde 3-phosphate + phosphate + NAD(+) = (2R)-3-phospho-glyceroyl phosphate + NADH + H(+) [RHEA:10300]
Step 2 of 5: phosphoglycerate kinase (EC 2.7.2.3). Genes: FNF29_01927 (A0A5A8CQ37)
  (2R)-3-phosphoglycerate + ATP = (2R)-3-phospho-glyceroyl phosphate + ADP [RHEA:14801]
Step 5 of 5: pyruvate kinase (EC 2.7.1.40). Genes: FNF29_02581 (A0A5A8CRB7), FNF29_01668 (A0A5A8CRP6)
  pyruvate + ATP = phosphoenolpyruvate + ADP + H(+) [RHEA:18157]

Not placed at a step:
Member: glucose-6-phosphate dehydrogenase [NAD(P)(+)] (EC 1.1.1.363); glucose-6-phosphate dehydrogenase (NADP(+)) (EC 1.1.1.49). Genes: FNF29_06279 (A0A5A8D3L1)
  D-glucose 6-phosphate + NADP(+) = 6-phospho-D-glucono-1,5-lactone + NADPH + H(+) [RHEA:15841]
Other members. Genes: FNF29_03666 (A0A5A8CJD1), FNF29_07377 (A0A5A8CZC4)
